Citrate cycle (TCA cycle) - Desulfovibrio subterraneus
KEGG pathway dsb00020
Organism: Desulfovibrio subterraneus (Prokaryotes > Bacteria > Thermodesulfobacteriota > Desulfovibrio)
Derived from the reference map by orthology, which does not show that the pathway is active here.
Class: Metabolism > Carbohydrate metabolism

Citrate cycle, first carbon oxidation, oxaloacetate => 2-oxoglutarate (module M00010, complete in this genome):
1) Oxaloacetate + Acetyl-CoA <=> Citrate. Citrate + CoA <=> Acetyl-CoA + H2O + Oxaloacetate (R00351, EC 2.3.3.3). Catalysed by citrate (Re)-synthase: LN040_13705.
2) Citrate <=> Isocitrate. Citrate <=> cis-Aconitate + H2O (R01325, EC 4.2.1.3). Catalysed by aconitate hydratase A / 2-methylisocitrate dehydratase: LN040_05620. Then: Isocitrate <=> cis-Aconitate + H2O (R01900, EC 4.2.1.3). Catalysed by aconitate hydratase A / 2-methylisocitrate dehydratase: LN040_05620. Alternatively: Citrate <=> Isocitrate (R01324, EC 4.2.1.3). Catalysed by aconitate hydratase A / 2-methylisocitrate dehydratase: LN040_05620.
3) Isocitrate => 2-Oxoglutarate. Isocitrate + NADP+ <=> Oxalosuccinate + NADPH + H+ (R01899, EC 1.1.1.42). Catalysed by isocitrate dehydrogenase: icd (LN040_13915). Then: Oxalosuccinate <=> 2-Oxoglutarate + CO2 (R00268, EC 1.1.1.42). Catalysed by isocitrate dehydrogenase: icd. Alternatively: Isocitrate + NADP+ <=> 2-Oxoglutarate + CO2 + NADPH + H+ (R00267, EC 1.1.1.42). Catalysed by isocitrate dehydrogenase: icd.

Citrate cycle (TCA cycle, Krebs cycle) (module M00009, partly present):
1) Acetyl-CoA + Oxaloacetate <=> Citrate. Reaction R00351 (LN040_13705), as in step 1 of module M00010.
2) Citrate <=> Isocitrate. Reaction R01325 (LN040_05620), as in step 2 of module M00010. Then: Reaction R01900 (LN040_05620), as in step 2 of module M00010. Alternatively: Reaction R01324 (LN040_05620), as in step 2 of module M00010.
3) Isocitrate => 2-Oxoglutarate. Reaction R01899 (icd), as in step 3 of module M00010. Then: Reaction R00268 (icd), as in step 3 of module M00010. Alternatively: Reaction R00267 (icd), as in step 3 of module M00010.
4) 2-Oxoglutarate + Enzyme N6-(lipoyl)lysine => [Dihydrolipoyllysine-residue succinyltransferase] S-succinyldihydrolipoyllysine. Reaction R00621 then R03316 or R01700. No gene is listed for this step.
5) [Dihydrolipoyllysine-residue succinyltransferase] S-succinyldihydrolipoyllysine <=> Succinyl-CoA + Enzyme N6-(dihydrolipoyl)lysine. Reaction R02570. No gene is listed for this step.
6) Enzyme N6-(dihydrolipoyl)lysine <=> Enzyme N6-(lipoyl)lysine. Enzyme N6-(dihydrolipoyl)lysine + NAD+ <=> Enzyme N6-(lipoyl)lysine + NADH + H+ (R07618, EC 1.8.1.4). Catalysed by dihydrolipoyl dehydrogenase: LN040_01915, lpdA (LN040_10850).
* Alternative to steps 4-5: 2-Oxoglutarate <=> Succinyl-CoA. 2 Reduced ferredoxin + Succinyl-CoA + CO2 + 2 H+ <=> 2 Oxidized ferredoxin + 2-Oxoglutarate + CoA (R01197, EC 1.2.7.11, 1.2.7.3). Catalysed by 2-oxoglutarate/2-oxoacid ferredoxin oxidoreductase subunit alpha: LN040_01520, LN040_04090, LN040_12560, LN040_12630; 2-oxoglutarate/2-oxoacid ferredoxin oxidoreductase subunit beta: LN040_01525, LN040_04085, LN040_12555, LN040_12625; 2-oxoglutarate ferredoxin oxidoreductase subunit delta: LN040_01515, LN040_12565, LN040_12635; 2-oxoglutarate ferredoxin oxidoreductase subunit gamma: LN040_01530, LN040_12550, LN040_12620.
7) Succinyl-CoA <=> Succinate. ATP + Succinate + CoA <=> ADP + Orthophosphate + Succinyl-CoA (R00405, EC 6.2.1.5). Catalysed by succinyl-CoA synthetase alpha subunit: sucD (LN040_01260).
8) Succinate <=> Fumarate. Quinone + Succinate <=> Hydroquinone + Fumarate (R02164, EC 1.3.5.1). Catalysed by succinate dehydrogenase flavoprotein subunit: LN040_12025; succinate dehydrogenase iron-sulfur subunit: LN040_12020; succinate dehydrogenase subunit C: LN040_12030.
9) Fumarate <=> (S)-Malate. (S)-Malate <=> Fumarate + H2O (R01082, EC 4.2.1.2). Catalysed by fumarate hydratase subunit alpha: LN040_12015; fumarate hydratase subunit beta: LN040_12010; fumarate hydratase, class II: fumC (LN040_13725).
10) (S)-Malate => Oxaloacetate. Reaction R00342 or R00361. No gene is listed for this step.

Further reactions:
* Pyruvate <=> Acetyl-CoA. 2 Reduced ferredoxin + Acetyl-CoA + CO2 + 2 H+ <=> 2 Oxidized ferredoxin + Pyruvate + CoA (R01196, EC 1.2.7.1, 1.2.7.11). Catalysed by 2-oxoglutarate/2-oxoacid ferredoxin oxidoreductase subunit alpha: LN040_01520, LN040_04090, LN040_12560, LN040_12630; 2-oxoglutarate/2-oxoacid ferredoxin oxidoreductase subunit beta: LN040_01525, LN040_04085, LN040_12555, LN040_12625; pyruvate-ferredoxin/flavodoxin oxidoreductase: nifJ (LN040_09370).
* Pyruvate => Oxaloacetate. ATP + Pyruvate + HCO3- <=> ADP + Orthophosphate + Oxaloacetate (R00344, EC 6.4.1.1). Catalysed by pyruvate carboxylase: LN040_02435.

Modules complete in this genome:
* Citrate cycle, first carbon oxidation, oxaloacetate => 2-oxoglutarate (M00010)
* Pyruvate oxidation, pyruvate => acetyl-CoA (M00307)
